A KEGG organism pathway
Organism: Lactococcus allomyrinae (Prokaryotes > Bacteria > Bacilli > Lactococcus)
Projected from a reference pathway through KEGG orthologs, so not all of it need apply to this organism.

Reactions
- L-Tyrosine <=> 3-(4-Hydroxyphenyl)pyruvate. L-Tyrosine + 2-Oxoglutarate <=> 3-(4-Hydroxyphenyl)pyruvate + L-Glutamate (R00734, EC 2.6.1.9). Catalysed by histidinol-phosphate aminotransferase: D7I46_03205.
- 3,4-Dihydroxyphenylethyleneglycol <=> 3,4-Dihydroxymandelaldehyde. 3,4-Dihydroxyphenylethyleneglycol + NAD+ <=> 3,4-Dihydroxymandelaldehyde + NADH + H+ (R04880, EC 1.1.1.1). Catalysed by acetaldehyde dehydrogenase / alcohol dehydrogenase: D7I46_09095.

The pathway described above: Tyrosine metabolism - Lactococcus allomyrinae
KEGG pathway lact00350
Class: Metabolism > Amino acid metabolism
